Organism: Manihot esculenta
Source: MapMan bin assignment (MapMan store resource 540)

Subgroup 1 (3):
- LOC110611373 (DEAD-box ATP-dependent RNA helicase 15)
- LOC110625452 (DEAD-box ATP-dependent RNA helicase 15)
- LOC110603963 (DEAD-box ATP-dependent RNA helicase 15)

Subgroup 2 (2):
- LOC110619274 (DEAD-box ATP-dependent RNA helicase 42)
- LOC110606108 (DEAD-box ATP-dependent RNA helicase 42)

Subgroup 3 (3):
manes.18g000900, LOC110617908, LOC110605949

Subgroup 4 (1):
LOC110630122

Subgroup 5 (1):
LOC110602815

Subgroup 6 (1):
LOC110628598

MapMan bin: RNA processing > pre-RNA splicing > spliceosome assembly and disassembly > RNA helicase activities
Identifier: 16.1.5.1
Parent bin: RNA processing > pre-RNA splicing > spliceosome assembly and disassembly
Child terms with annotated genes: RNA processing > pre-RNA splicing > spliceosome assembly and disassembly > RNA helicase activities > RNA helicase (Sub2) (3); RNA processing > pre-RNA splicing > spliceosome assembly and disassembly > RNA helicase activities > RNA helicase (Prp5) (2); RNA processing > pre-RNA splicing > spliceosome assembly and disassembly > RNA helicase activities > RNA helicase (Brr2) (3); RNA processing > pre-RNA splicing > spliceosome assembly and disassembly > RNA helicase activities > RNA helicase (Prp2) (1); RNA processing > pre-RNA splicing > spliceosome assembly and disassembly > RNA helicase activities > RNA helicase (Prp16) (1); RNA processing > pre-RNA splicing > spliceosome assembly and disassembly > RNA helicase activities > RNA helicase (Prp22) (1)
